Lipoprotein biosynthesis (diacylglyceryl transfer) in Virgisporangium ochraceum

Class: Protein modification. Proteins placed by automatic annotation (unreviewed entries).

Member: phosphatidylglycerol--prolipoprotein diacylglyceryl transferase (EC 2.5.1.145). Genes: lgt (Voc01_034740, A0A8J3ZT76)
  L-cysteinyl-[prolipoprotein] + a 1,2-diacyl-sn-glycero-3-phospho-(1'-sn-glycerol) = an S-1,2-diacyl-sn-glyceryl-L-cysteinyl-[prolipoprotein] + sn-glycerol 1-phosphate + H(+) [RHEA:56712]
